Isopentenyl diphosphate biosynthesis via mevalonate pathway in Athene cunicularia

Class: Isoprenoid biosynthesis. Proteins placed by automatic annotation (unreviewed entries).

Sub-pathway: isopentenyl diphosphate from (R)-mevalonate
Step 1 of 3: mevalonate kinase (EC 2.7.1.36). Genes: MVK (A0A663MVY0)
  (R)-mevalonate + ATP = (R)-5-phosphomevalonate + ADP + H(+) [RHEA:17065]
